Glycolate biosynthesis in Hydrogenovibrio crunogenus

Class: Organic acid metabolism. Proteins placed by automatic annotation (unreviewed entries).

Sub-pathway: glycolate from 2-phosphoglycolate
Step 1 of 1: phosphoglycolate phosphatase (EC 3.1.3.18). Genes: gph_1 (GHNINEIG_00274, A0A4P7NX02)
  2-phosphoglycolate + H2O = glycolate + phosphate [RHEA:14369]
